stellatic acid biosynthesis in Penicillium carneum
Subsystem of Pcarneum (Penicillium-GEMs), a genome-scale metabolic model of Penicillium carneum. It holds 4 reactions.
The model file names no subsystems; reactions are grouped by the subsystem or pathway that their identifiers have in BiGG, VMH, KEGG or MetaCyc, so a group may be only a fragment of its pathway.

reaction | equation | compartment | EC | gene rule | PMID
RXN-17161: no name ENZRXN-24325 | geranylfarnesyl diphosphate => diphosphate + stellata-2,6,19-triene | CCO-CYTOSOL | - | unknown gene | -
RXN-17162: no name ENZRXN-24326 | H+ + oxygen + stellata-2,6,19-triene + NADPH => H2O + stellatic alcohol + NADP+ | CCO-CYTOSOL | - | unknown gene | -
RXN-17163: no name ENZRXN-24327 | H+ + stellatic alcohol + NADPH + oxygen => 2 H2O + stellatic aldehyde + NADP+ | CCO-CYTOSOL | - | unknown gene | -
RXN-17164: no name ENZRXN-24328 | H+ + oxygen + NADPH + stellatic aldehyde => NADP+ + H+ + H2O + stellatate | CCO-CYTOSOL | - | unknown gene | -